Methane metabolism - Weissella confusa
KEGG pathway wcf00680
Organism: Weissella confusa (Prokaryotes > Bacteria > Bacilli > Weissella)
Derived from the reference map by orthology, which does not show that the pathway is active here.
Class: Metabolism > Energy metabolism

Methane is metabolized principally by methanotrophs and methanogens in the global carbon cycle. Methanotrophs consume methane as the only source of carbon, while methanogens produce methane as a metabolic byproduct. Methylotrophs, which are microorganisms that can obtain energy for growth by oxidizing one-carbon compounds, such as methanol and methane, are situated between methanotrophs and methanogens. Methanogens can obtain energy for growth by converting a limited number of substrates to methane under anaerobic conditions. Three types of methanogenic pathways are known: CO2 to methane, methanol to methane, and acetate to methane. Methanogens use 2-mercaptoethanesulfonate (CoM; coenzyme M) as the terminal methyl carrier in methanogenesis and have four enzymes for CoM biosynthesis. Coenzyme B-Coenzyme M heterodisulfide reductase (Hdr), requiring for the final reaction steps of methanogenic pathway, is divided into two types: cytoplasmic HdrABC in most methanogens and membrane-bound HdrED in Methanosarcina species. In methanotrophs and methyltrophs methane is oxidized to form formaldehyde, which is at the diverging point for further oxidation to CO2 for energy source and assimilation for biosynthesis. There are three pathways that convert formaldehyde to C2 or C3 compounds: serine pathway, ribulose monophosphate pathway, and xylulose monophosphate pathway. The first two pathways are found in prokaryotes and the third is found in yeast. As a special case of methylotrophs, various amines can be used as carbon sources in trimethylamine metabolism.

## Formaldehyde assimilation, ribulose monophosphate pathway (module M00345, partly present)
1. D-Ribulose 5-phosphate + Formaldehyde <=> D-arabino-Hex-3-ulose 6-phosphate (R05338, EC 4.1.2.43). Catalysed by 3-hexulose-6-phosphate synthase: C6P13_08480.
2. D-arabino-Hex-3-ulose 6-phosphate <=> D-Fructose 6-phosphate (R05339, EC 5.3.1.27). Catalysed by 6-phospho-3-hexuloisomerase: hxlB (C6P13_08475).
3. D-Fructose 6-phosphate => D-Fructose 1,6-bisphosphate. Reaction R00756. No gene is listed for this step.
4. D-Fructose 1,6-bisphosphate <=> D-Glyceraldehyde 3-phosphate. D-Fructose 1,6-bisphosphate <=> Glycerone phosphate + D-Glyceraldehyde 3-phosphate (R01068, EC 4.1.2.13). Catalysed by fructose-bisphosphate aldolase, class II: fba (C6P13_02095).

## Further reactions
  Glycine => L-Serine. 5,10-Methylenetetrahydrofolate + Glycine + H2O <=> Tetrahydrofolate + L-Serine (R00945, EC 2.1.2.1). Catalysed by glycine hydroxymethyltransferase: glyA (C6P13_01185).
  2-Phospho-D-glycerate <=> Phosphoenolpyruvate. 2-Phospho-D-glycerate <=> Phosphoenolpyruvate + H2O (R00658, EC 4.2.1.11). Catalysed by enolase 1/2/3: C6P13_07945.
  Acetate <=> Acetyl phosphate. ATP + Acetate <=> ADP + Acetyl phosphate (R00315, EC 2.7.2.1). Catalysed by acetate kinase: C6P13_06235, C6P13_03385.
  Acetyl phosphate <=> Acetyl-CoA. Acetyl-CoA + Orthophosphate <=> CoA + Acetyl phosphate (R00230, EC 2.3.1.8). Catalysed by phosphate acetyltransferase: pta (C6P13_07890).
  L-Serine => 5,10-Methylenetetrahydromethanopterin. L-Serine + 5,6,7,8-Tetrahydromethanopterin <=> 5,10-Methylenetetrahydromethanopterin + Glycine + H2O (R09099, EC 2.1.2.1). Catalysed by glycine hydroxymethyltransferase: glyA.
  2-Phospho-D-glycerate <=> 3-Phospho-D-glycerate (R01518, EC 5.4.2.11). Catalysed by 2,3-bisphosphoglycerate-dependent phosphoglycerate mutase: C6P13_09030.
